Mureine biosynthesis in Sutterella megalosphaeroides 6FBBBH3

Genome GCF_003609995.1 (Betaproteobacteria); 11 of 11 orthologous groups present.

- MurA, UDP-N-acetylglucosamine enolpyruvyl transferase (COG0766; EC 2.5.1.7): S6FBBBH3_RS01710 (WP_120176143.1, 417 aa)
  phosphoenolpyruvate + UDP-N-acetyl-alpha-D-glucosamine = UDP-N-acetyl-3-O-(1-carboxyvinyl)-alpha-D-glucosamine + phosphate
- MurB, UDP-N-acetylmuramate dehydrogenase (COG0812; 1.3.1.98): S6FBBBH3_RS04005 (WP_120176526.1, 337 aa)
  UDP-N-acetyl-alpha-D-muramate + NADP(+) = UDP-N-acetyl-3-O-(1-carboxyvinyl)-alpha-D-glucosamine + NADPH + H(+)
- MurC, UDP-N-acetylmuramate-alanine ligase (COG0773; EC 6.3.2.8): S6FBBBH3_RS02120 (WP_120176207.1, 464 aa), S6FBBBH3_RS02315 (WP_120177790.1, 459 aa)
  UDP-N-acetyl-alpha-D-muramate + L-alanine + ATP = UDP-N-acetyl-alpha-D-muramoyl-L-alanine + ADP + phosphate + H(+)
- MurD, UDP-N-acetylmuramoylalanine-D-glutamate ligase (COG0771; EC 6.3.2.9): S6FBBBH3_RS02105 (WP_120176205.1, 514 aa)
  UDP-N-acetyl-alpha-D-muramoyl-L-alanine + D-glutamate + ATP = UDP-N-acetyl-alpha-D-muramoyl-L-alanyl-D-glutamate + ADP + phosphate + H(+)
- MurE, UDP-N-acetylmuramyl tripeptide synthase (COG0769; EC 6.3.2.13): S6FBBBH3_RS02090 (WP_120176202.1, 511 aa)
  UDP-N-acetyl-alpha-D-muramoyl-L-alanyl-D-glutamate + meso-2,6-diaminopimelate + ATP = UDP-N-acetyl-alpha-D-muramoyl-L-alanyl-gamma-D-glutamyl-meso-2,6-diaminopimelate + ADP + phosphate + H(+)
- MurF, UDP-N-acetylmuramyl pentapeptide synthase (COG0770; EC 6.3.2.10): S6FBBBH3_RS02095 (WP_170143795.1, 485 aa)
  UDP-N-acetyl-alpha-D-muramoyl-L-alanyl-gamma-D-glutamyl-L-lysine + D-alanyl-D-alanine + ATP = UDP-N-acetyl-alpha-D-muramoyl-L-alanyl-gamma-D-glutamyl-L-lysyl-D-alanyl-D-alanine + ADP + phosphate + H(+)
- Rfe, UDP-N-acetylmuramyl pentapeptide phosphotransferase/UDP-N-acetylglucosamine-1-phosphate transferase (COG0472; EC 2.7.8.13): S6FBBBH3_RS02100 (WP_120176204.1, 384 aa)
  UDP-N-acetyl-alpha-D-muramoyl-L-alanyl-gamma-D-glutamyl-L-lysyl-D-alanyl-D-alanine + di-trans,octa-cis-undecaprenyl phosphate = Mur2Ac(oyl-L-Ala-gamma-D-Glu-L-Lys-D-Ala-D-Ala)-di-trans,octa-cis-undecaprenyl diphosphate + UMP
- MurG, UDP-N-acetylglucosamine:LPS N-acetylglucosamine transferase (COG0707; EC 2.4.1.227): S6FBBBH3_RS02115 (WP_232008845.1, 342 aa)
  Mur2Ac(oyl-L-Ala-gamma-D-Glu-L-Lys-D-Ala-D-Ala)-di-trans,octa-cis-undecaprenyl diphosphate + UDP-N-acetyl-alpha-D-glucosamine = beta-D-GlcNAc-(1->4)-Mur2Ac(oyl-L-Ala-gamma-D-Glu-L-Lys-D-Ala-D-Ala)-di-trans,octa-cis-undecaprenyl diphosphate + UDP + H(+)
- MurI, Glutamate racemase (COG0796; EC 5.1.1.3): S6FBBBH3_RS10660 (WP_120177701.1, 279 aa)
  L-glutamate = D-glutamate
- DdlA, D-alanine-D-alanine ligase (COG1181; EC 6.3.2.4): S6FBBBH3_RS02125 (WP_120176208.1, 314 aa)
  2 D-alanine + ATP = D-alanyl-D-alanine + ADP + phosphate + H(+)
- Alr, Alanine racemase (COG0787; EC 5.1.1.1): S6FBBBH3_RS03675 (WP_120176467.1, 361 aa)
  L-alanine = D-alanine
